L-valine biosynthesis

Organism: Humulus lupulus
Source: HopCyc enzyme list, placed on PMN pathways by enzyme name (computationally predicted pathway/genome database)

Identifier: VALSYN-PWY
Pathway class: L-valine Biosynthesis
Part of: superpathway of branched chain amino acid biosynthesis; superpathway of isoleucine and valine biosynthesis
Linked pathways: 3-methyl-2-oxobutanoate -> phosphopantothenate biosynthesis I -> L-alanine biosynthesis I -> L-leucine biosynthesis
Evidence in the reference record: experimental

Summary (from the reference record of this pathway):
All three branched-chain amino acids, leucine, isoleucine and valine, are essential amino acids, which human and animals must obtain from their diet. The biosynthesis pathways in plants are largely inferred from microbial pathways. Valine and leucine are both derived from pyruvate. Their biosynthesis shares the same initial steps. On the other hand, isoleucine is derived from threonine. However, the isoleucine biosynthesis pathway is almost parallel to valine biosynthesis, except for its first step which involves a threonine deaminase. These two pathways share four common enzymes, each enzyme has dual substrate specificity. Many steps in the branched-chain amino acid biosynthesis pathways are commercially significant targets for herbicides. They include threonine deaminase, acetolactate synthase, and ketol-acid reductoisomerase. This pathway occurs in plastids.

Steps:
1. H+ + 2 pyruvate => (S)-2-acetolactate + CO2 (EC 2.2.1.6; ACETOLACTSYN-RXN)
   enzyme: acetolactate synthase, encoded by 000695F.G6, 001204F.G18, 003044F.G33, 003044F.G36, 001843F.G17, 002979F.G3
2. (S)-2-acetolactate + NADPH + H+ => (2R)-2,3-dihydroxy-3-methylbutanoate + NADP+ (EC 1.1.1.86; ACETOLACTREDUCTOISOM-RXN)
   enzyme: (2R)-2,3-dihydroxy-3-methylbutanoate:NADP+ oxidoreductase (isomerizing), encoded by 005419F.G2, 005419F.G9, 006858F.G12
3. (2R)-2,3-dihydroxy-3-methylbutanoate => 3-methyl-2-oxobutanoate + H2O (EC 4.2.1.9; DIHYDROXYISOVALDEHYDRAT-RXN)
   enzyme: 2,3-dihydroxy-isovalerate dehydratase, encoded by 000203F.G61
4. L-glutamate + 3-methyl-2-oxobutanoate <=> L-valine + 2-oxoglutarate (EC 2.6.1.42; BRANCHED-CHAINAMINOTRANSFERVAL-RXN)
   no enzyme is linked to this step in the database

Genes (10): 000695F.G6, 001204F.G18, 003044F.G33, 003044F.G36, 001843F.G17, 002979F.G3, 005419F.G2, 005419F.G9, 006858F.G12, 000203F.G61
